Gut microbiome atlas model msp_0783: Pantothenate and CoA biosynthesis
Organism: unclassified Clostridiales 4 (metagenomic species pangenome msp_0783)
10 reactions.
The model file names no subsystems; reactions are grouped by the subsystem or pathway that their identifiers have in BiGG, VMH, KEGG or MetaCyc, so a group may be only a fragment of its pathway.

- 2 Pyruvate + H+ → CO2 + ALCTT in the cytosol. 2-Acetolactate pyruvate-lyase (carboxylating) (EC 2.2.1.6, 4.1.3.18), no gene assigned.
- NADPH + H+ + 2-Dehydropantoate → NADP + Pantoate in the cytosol. (R)-Pantoate:NADP+ 2-oxidoreductase (EC 1.1.1.169), no gene assigned.
- ATP + Pantetheine → ADP + Phosphopantetheine in the cytosol. ATP:pantothenate 4'-phosphotransferase (EC 2.7.1.33, 2.7.1.34), no gene assigned.
- ATP + Phosphopantetheine ⇌ PPi + Dephospho-CoA in the cytosol. ATP:pantetheine-4'-phosphate adenylyltransferase (EC 2.7.7.3), no gene assigned.
- ATP + Dephospho-CoA → ADP + CoA in the cytosol. ATP:dephospho-CoA 3'-phosphotransferase (EC 2.7.1.24), no gene assigned.
- H2O + Dephospho-CoA → AMP + Phosphopantetheine in the cytosol. Dephospho-CoA nucleotidohydrolase (EC 3.6.1.9), no gene assigned.
- ATP + N-Pantothenoylcysteine ⇌ ADP + (R)-4'-Phosphopantothenoyl-L-cysteine in the cytosol. ATP:pantothenate 4'-phosphotransferase (EC 2.7.1.33), no gene assigned.
- H+ + (R)-4'-Phosphopantothenoyl-L-cysteine → CO2 + Phosphopantetheine in the cytosol. N-[(R)-4'-Phosphopantothenoyl]-L-cysteine carboxy-lyase (EC 4.1.1.36), no gene assigned.
- CoA + apo-ACP → Adenosine 3-5-bisphosphate + ACP in the cytosol. CoA:apo-[acyl-carrier-protein] pantetheinephosphotransferase (EC 2.7.8.7), no gene assigned.
- ATP + PAN → ADP + 4-phosphopantothenate in the cytosol. ATP:pantothenate 4'-phosphotransferase (EC 2.7.1.33), no gene assigned.